DNA replication in Paraburkholderia dioscoreae

Class: Genetic information processing. Proteins placed by automatic annotation (unreviewed entries).

Member: ribonucleoside-diphosphate reductase (EC 1.17.4.1). Genes: nrdA (PDMSB3_3854, A0A5Q4YWB8), nrdB (PDMSB3_3853, A0A5Q4ZFF4)
  a 2'-deoxyribonucleoside 5'-diphosphate + [thioredoxin]-disulfide + H2O = a ribonucleoside 5'-diphosphate + [thioredoxin]-dithiol [RHEA:23252]
